Pathway: O-Antigen repeat unit biosynthesis - Actinoalloteichus fjordicus
KEGG pathway acad00542
Organism: Actinoalloteichus fjordicus (Prokaryotes > Bacteria > Actinomycetota > Actinoalloteichus)
The steps and any description are KEGG's general ones. This genome's genes are matched to them by orthology.
Class: Metabolism > Glycan biosynthesis and metabolism

O-antigen is a repetitive glycan polymer synthesized as the most variable part in the lipopolysaccharide (LPS) biosynthesis (map00541). Structural diversity of O-antigen repeat units results from genetic diversity as summarized here for completely sequenced Escherichia coli genomes, many of which are for pathogenic strains.

Genes:
  UA74_07025: Decaprenyl-phosphate N-acetylglucosaminephosphotransferase [K02851; EC 2.7.8.33, 2.7.8.35]
